Fructose and mannose metabolism - Marinomonas posidonica
KEGG pathway mpc00051
Organism: Marinomonas posidonica (Prokaryotes > Bacteria > other Gammaproteobacteria > Marinomonas)
Projected from a reference pathway through KEGG orthologs, so not all of it need apply to this organism.
Only part of this genome's gene assignments is listed here.
Class: Metabolism > Carbohydrate metabolism

## Reactions
  GDP-mannose => GDP-4-dehydro-6-deoxy-D-mannose. GDP-mannose <=> GDP-4-dehydro-6-deoxy-D-mannose + H2O (R00888, EC 4.2.1.47). Catalysed by GDPmannose 4,6-dehydratase: Mar181_0472.
  L-Rhamnose <=> L-Rhamnulose (R02437, EC 5.3.1.14). Catalysed by L-rhamnose isomerase / sugar isomerase: Mar181_0461.
